Ulk1
Organism: Rattus norvegicus (translated from human by orthology)
Evidence: text mining, prediction, high-throughput screens or automatic expansion of pathway diagrams; not curated as such by hand
Identifier: D3ZMG0

Text-mined or predicted regulation:
1. A0A8I6G4B8 acts on Ulk1 [REACH, Sparser; PMID 26614120, 30070610]
2. Ifnb1 (Interferon beta) acts on Ulk1 [REACH, Sparser; PMID 25892232, 27068414]
3. Ins1 (Insulin-1) acts on Ulk1 [REACH, Sparser; PMID 26614120, 30070610]
4. Rps6kb1 (Ribosomal protein S6 kinase beta-1) acts on Ulk1 [REACH; PMID 31208283, 34820368]
5. Stk11 (Serine/threonine-protein kinase STK11) acts on Ulk1 [REACH; PMID 24119841, 25728766]
6. Tnf (Tumor necrosis factor) acts on Ulk1 [REACH; PMID 29054406, 30546074]
7. A0A8I6A9R5 acts on Ulk1 [REACH; PMID 28802038]
8. A0A8I6G6W1 acts on Ulk1 [REACH; PMID 30327467]
9. A0A8J8XL70 acts on Ulk1 [REACH; PMID 30230261]
10. A6J4J4 acts on Ulk1 [REACH; PMID 27903966]
11. Agt (Angiotensinogen) acts on Ulk1 [REACH; PMID 25625009]
12. Aurkb (Aurora kinase B) acts on Ulk1 [Sparser; PMID 32990233]
13. Brsk2 acts on Ulk1 [REACH, Sparser; PMID 32985588]
14. Calb2 (Calretinin) acts on Ulk1 [Sparser; PMID 23527250]
15. Cib1 acts on Ulk1 [REACH; PMID 31983731]
16. Eng acts on Ulk1 [REACH; PMID 28124127]
17. Grm5 (Metabotropic glutamate receptor 5) acts on Ulk1 [REACH; PMID 29631635]
18. Gsk3b acts on Ulk1 [Sparser; PMID 33654220]
19. Il15 (Interleukin-15) acts on Ulk1 [REACH, Sparser; PMID 30022064]
20. Il33 (Interleukin-33) acts on Ulk1 [REACH; PMID 33104171]
21. Lif acts on Ulk1 [REACH; PMID 26775702]
22. Map3k7 (Mitogen-activated protein kinase kinase kinase 7) acts on Ulk1 [REACH; PMID 29752434]
23. Mcoln1 acts on Ulk1 [REACH; PMID 31822666]
24. Pld1 acts on Ulk1 [REACH; PMID 25475140]
25. Pld2 acts on Ulk1 [REACH; PMID 25475140]
26. Ppm1d acts on Ulk1 [REACH; PMID 27670885]
27. Ppp6c (Serine/threonine-protein phosphatase 6 catalytic subunit) acts on Ulk1 [REACH; PMID 30022064]
28. Raf1 acts on Ulk1 [Sparser; PMID 33066037]
29. Tdrd7 (Tudor domain-containing protein 7) acts on Ulk1 [REACH; PMID 29381763]
30. Timd4 acts on Ulk1 [REACH; PMID 26211834]
31. Trim28 (Transcription intermediary factor 1-beta) acts on Ulk1 [REACH, Sparser; PMID 25679763]
32. Ssrp1 (FACT complex subunit SSRP1) induces transcription of Ulk1 [ExTRI; PMID 19745812]
33. Transcription factors without a cited paper, each regulates transcription of Ulk1: A0A8I5ZMQ8, Egr1, Foxa1, Gata3, Tal1, Tfap2c [PAZAR, DoRothEA confidence D]; E2f4 [HOCOMOCO, PAZAR, DoRothEA confidence C]; Mbd2, Nr2f1, Srebf2, Zbtb7a [ReMap, DoRothEA confidence D]